Organism: Salmo salar. Proteins placed by automatic annotation (unreviewed entries).

Member: NADP-retinol dehydrogenase (EC 1.1.1.300). Genes: LOC106579731 (A0A1S3NJD7), LOC106599325 (A0A1S3R0T2)
  all-trans-retinol + NADP(+) = all-trans-retinal + NADPH + H(+) [RHEA:25033]

Pathway: retinol metabolism (cofactor metabolism) in Salmo salar.
